A KEGG organism pathway
Organism: Macaca nemestrina (pig-tailed macaque) (Eukaryotes > Animals > Mammals > Primates)
The steps and any description are KEGG's general ones. This genome's genes are matched to them by orthology.

## Interactions and regulation (reference wiring, genes placed by orthology)
  KRAS activates PIK3CB group (PIK3CB, PIK3CD, PIK3CA, PIK3R1, PIK3R2, PIK3R3), BRAF/RAF1/ARAF and RALGDS group (RALGDS, 105464191 [RALGDS], 105464203 [RALGDS], 105480640 [RALGDS], 105497377 [RALGDS], 105497421 [RALGDS], 112422941 [RALGDS]).
  BRAF/RAF1/ARAF activates MAP2K1 by phosphorylation.
  MAP2K1 activates MAPK1/MAPK3 and MAPK10/MAPK9/MAPK8 by phosphorylation.
  RALGDS group activates RALA/RALB.
  RALA/RALB activates RALBP1 and PLD1/PLD2.
  PLD1/PLD2 activates Phosphatidate.
  RALBP1 inhibits RAC1 group (RAC1, CDC42, RAC2, RAC3).
  Phosphatidylinositol-3,4,5-trisphosphate activates PIK3CB group, ARHGEF6 and AKT3/AKT1/AKT2.
  ARHGEF6 activates RAC1/RAC2/RAC3.
  RAC1/RAC2/RAC3 activates NFKB1/RELA.
  AKT3/AKT1/AKT2 activates CHUK/IKBKB/105471007 [IKBKG] by phosphorylation.
  AKT3/AKT1/AKT2 inhibits BAD and CASP9 by phosphorylation.
  BAD inhibits BCL2L1.
  CHUK/IKBKB/105471007 [IKBKG] activates NFKB1/RELA.
  TGFA activates EGFR.
  EGFR binds ERBB2.
  EGF activates EGFR.
  The complex of ERBB2 + EGFR activates JAK1.
  The complex of ERBB2 + EGFR acts indirectly on PIK3CB group.
  PIK3CB group activates Phosphatidylinositol-3,4,5-trisphosphate.
  AKT3/AKT1/AKT2 activates BCL2L1.
  AKT3/AKT1/AKT2 acts indirectly on NFKB1/RELA.
  AKT3/AKT1/AKT2 activates MTOR by phosphorylation.
  MTOR activates RPS6KB2/RPS6KB1.
  NFKB1/RELA induces expression of VEGFA.
  JAK1 activates STAT3 and STAT1 by phosphorylation.
  STAT1 induces expression of VEGFA.
  STAT3 induces expression of VEGFA.
  CDKN2A dissociates from CDK4/CDK6 (missing interaction).
  CDK4/CDK6 binds CCND1.
  TP53 has lost its interaction with CDKN1A, GADD45B/GADD45A/GADD45G, BAX, BAK1, DDB2 and POLK.
  The complex of CDK4/CDK6 + CCND1 phosphorylates RB1.
  RB1 dissociates from E2F1/E2F2/E2F3.
  TGFB1/TGFB2/TGFB3 activates the complex of TGFBR1 + TGFBR2.
  The complex of TGFBR1 + TGFBR2 activates SMAD2/SMAD3 by phosphorylation.
  SMAD2/SMAD3 binds SMAD4.
  TGFBR1 binds TGFBR2.
  BRCA2 binds RAD51.

## Genes
  PIK3CB (105469947): phosphatidylinositol 4,5-bisphosphate 3-kinase catalytic subunit beta isoform isoform X1 [K00922; EC 2.7.1.153]
  PIK3CD (105478978): phosphatidylinositol 4,5-bisphosphate 3-kinase catalytic subunit delta isoform isoform X1 [K00922; EC 2.7.1.153]
  PIK3CA (105489973): phosphatidylinositol 4,5-bisphosphate 3-kinase catalytic subunit alpha isoform [K00922; EC 2.7.1.153]
  PLD1 (105465688): LOW QUALITY PROTEIN: phospholipase D1 [K01115; EC 3.1.4.4]
  PLD2 (105472332): phospholipase D2 isoform X2 [K01115; EC 3.1.4.4]
  CDK4 (105474081): cyclin-dependent kinase 4 [K02089; EC 2.7.11.22]
  CDK6 (105475503): cyclin-dependent kinase 6 isoform X1 [K02091; EC 2.7.11.22]
  BAD (105469512): bcl2-associated agonist of cell death [K02158]
  BAX (105478665): apoptosis regulator BAX isoform X1 [K02159]
  NFKB1 (105486337): nuclear factor NF-kappa-B p105 subunit isoform X3 [K02580]
  PIK3R1 (105475205): phosphatidylinositol 3-kinase regulatory subunit alpha isoform X1 [K02649]
  PIK3R2 (105488082): LOW QUALITY PROTEIN: phosphatidylinositol 3-kinase regulatory subunit beta [K02649]
  PIK3R3 (105494953): LOW QUALITY PROTEIN: phosphatidylinositol 3-kinase regulatory subunit gamma [K02649]
  POLK (105475129): DNA polymerase kappa isoform X1 [K03511; EC 2.7.7.7]
  EGF (105486254): pro-epidermal growth factor isoform X1 [K04357]
  EGFR (105493061): epidermal growth factor receptor isoform X1 [K04361; EC 2.7.10.1]
  BRAF (105471274): serine/threonine-protein kinase B-raf isoform X1 [K04365; EC 2.7.11.1]
  RAF1 (105477727): RAF proto-oncogene serine/threonine-protein kinase isoform X1 [K04366; EC 2.7.11.1]
  MAP2K1 (105488275): dual specificity mitogen-activated protein kinase kinase 1 [K04368; EC 2.7.12.2]
  MAPK1 (105480656): LOW QUALITY PROTEIN: mitogen-activated protein kinase 1 [K04371; EC 2.7.11.24]
  MAPK3 (105482882): mitogen-activated protein kinase 3 [K04371; EC 2.7.11.24]
  TGFBR2 (105470963): TGF-beta receptor type-2 isoform X1 [K04388; EC 2.7.11.30]
  RAC1 (105497946): ras-related C3 botulinum toxin substrate 1 isoform X1 [K04392]
  CDC42 (105494398): cell division control protein 42 homolog isoform X1 [K04393]
  CASP9 (105473212): caspase-9 [K04399; EC 3.4.22.62]
  GADD45B (105485789): growth arrest and DNA damage-inducible protein GADD45 beta [K04402]
  GADD45A (105498437): growth arrest and DNA damage-inducible protein GADD45 alpha [K04402]
  GADD45G (105498812): growth arrest and DNA damage-inducible protein GADD45 gamma [K04402]
  MAPK10 (105479668): mitogen-activated protein kinase 10 isoform X1 [K04440; EC 2.7.11.24]
  MAPK9 (105484084): mitogen-activated protein kinase 9 [K04440; EC 2.7.11.24]
  MAPK8 (105486663): mitogen-activated protein kinase 8 isoform X1 [K04440; EC 2.7.11.24]
  TP53 (105473688): cellular tumor antigen p53 [K04451]
  AKT3 (105474669): RAC-gamma serine/threonine-protein kinase isoform X1 [K04456; EC 2.7.11.1]
  AKT1 (105489842): RAC-alpha serine/threonine-protein kinase [K04456; EC 2.7.11.1]
  AKT2 (105495343): RAC-beta serine/threonine-protein kinase isoform X1 [K04456; EC 2.7.11.1]
  CHUK (105478402): inhibitor of nuclear factor kappa-B kinase subunit alpha isoform X1 [K04467; EC 2.7.11.10]
  RAD51 (105493187): DNA repair protein RAD51 homolog 1 [K04482]
  SMAD2 (105489370): mothers against decapentaplegic homolog 2 isoform X1 [K04500]
  SMAD4 (105489417): mothers against decapentaplegic homolog 4 [K04501]
  CCND1 (105469727): G1/S-specific cyclin-D1 [K04503]
  BCL2L1 (105496162): bcl-2-like protein 1 isoform X1 [K04570]
  TGFBR1 (105477209): TGF-beta receptor type-1 isoform X1 [K04674; EC 2.7.11.30]
  RPS6KB2 (105469679): ribosomal protein S6 kinase beta-2 isoform X1 [K04688; EC 2.7.11.1]
  RPS6KB1 (105476846): ribosomal protein S6 kinase beta-1 isoform X1 [K04688; EC 2.7.11.1]
  STAT3 (105472413): signal transducer and activator of transcription 3 [K04692]
  RELA (105469585): transcription factor p65 isoform X1 [K04735]
  ERBB2 (105472243): LOW QUALITY PROTEIN: receptor tyrosine-protein kinase erbB-2 [K05083; EC 2.7.10.1]
  VEGFA (105489557): vascular endothelial growth factor A isoform X1 [K05448]
  ARHGEF6 (105481369): Rho guanine nucleotide exchange factor 6 [K05729]
  RB1 (105490695): retinoblastoma-associated protein isoform X1 [K06618]
  E2F3 (105482518): transcription factor E2F3 isoform X1 [K06620]
  CDKN2A (105498410): cyclin-dependent kinase inhibitor 2A [K06621]
  CDKN1A (105474528): cyclin-dependent kinase inhibitor 1 [K06625]
  MTOR (105473151): LOW QUALITY PROTEIN: serine/threonine-protein kinase mTOR [K07203; EC 2.7.11.1]
  IKBKB (105476527): inhibitor of nuclear factor kappa-B kinase subunit beta isoform X1 [K07209; EC 2.7.11.10]
  105471007: LOW QUALITY PROTEIN: NF-kappa-B essential modulator-like [K07210]
  KRAS (105492133): GTPase KRas isoform X1 [K07827]
  RALA (105497757): ras-related protein Ral-A [K07834]
  RALB (105492471): ras-related protein Ral-B isoform X1 [K07835]
  RAC2 (105464493): ras-related C3 botulinum toxin substrate 2 [K07860]
  RAC3 (105469394): ras-related C3 botulinum toxin substrate 3 [K07861]
  RALGDS (105464075): ral guanine nucleotide dissociation stimulator isoform X1 [K08732]
  105464191: ral-GDS-related protein-like [K08732]
  105464203: ral guanine nucleotide dissociation stimulator-like [K08732]
  105480640: ral-GDS-related protein-like [K08732]
  105497377: LOW QUALITY PROTEIN: ral-GDS-related protein-like [K08732]
  105497421: ral-GDS-related protein-like [K08732]
  112422941: ral guanine nucleotide dissociation stimulator-like [K08732]
  RALBP1 (105478887): RalA-binding protein 1 [K08773]
  TGFA (105465222): protransforming growth factor alpha [K08774]
  BRCA2 (105485994): breast cancer type 2 susceptibility protein [K08775]
  ARAF (105463916): serine/threonine-protein kinase A-Raf isoform X1 [K08845; EC 2.7.11.1]
  E2F2 (105494424): LOW QUALITY PROTEIN: transcription factor E2F2 [K09389]
  DDB2 (105471678): DNA damage-binding protein 2 isoform X1 [K10140]
  JAK1 (105498461): tyrosine-protein kinase JAK1 isoform X1 [K11217; EC 2.7.10.2]
  STAT1 (105468204): signal transducer and activator of transcription 1-alpha/beta [K11220]
  TGFB1 (105495300): transforming growth factor beta-1 [K13375]
  TGFB2 (105493507): transforming growth factor beta-2 isoform X1 [K13376]
  TGFB3 (105495762): transforming growth factor beta-3 [K13377]
  BAK1 (105474465): bcl-2 homologous antagonist/killer isoform X1 [K14021]
  E2F1 (105496223): transcription factor E2F1 [K17454]
  SMAD3 (105488126): mothers against decapentaplegic homolog 3 isoform X1 [K23605]

This pathway is Pancreatic cancer - Macaca nemestrina (pig-tailed macaque).
KEGG pathway mni05212
Class: Human Diseases > Cancer: specific types
